Organism: Zea mays Oh7B
Source: MaizeGDB_E2P2_Oh7B E2P2 pathway table (computationally predicted pathway/genome database)

Reaction steps:
1. (2E,6E)-farnesyl diphosphate + 7 3-methylbut-3-en-1-yl diphosphate => all-trans-decaprenyl diphosphate + 7 diphosphate (EC 2.5.1.91)
   no enzyme is linked to this step in the database
2. all-trans-decaprenyl diphosphate + 4-hydroxybenzoate => 3-decaprenyl-4-hydroxybenzoate + diphosphate (EC 2.5.1.39)
   enzyme: 4-hydroxybenzoate polyprenyltransferase, encoded by Zm00038ab193670
3. 3-decaprenyl-4-hydroxybenzoate + dioxygen + NADPH + H+ => 3,4-dihydroxy-5-all-trans-decaprenylbenzoate + H2O + NADP+ (EC 1.14.13)
   no enzyme is linked to this step in the database
4. S-adenosyl-L-methionine + 3,4-dihydroxy-5-all-trans-decaprenylbenzoate => H+ + 3-methoxy-4-hydroxy-5-all-trans-decaprenylbenzoate + S-adenosyl-L-homocysteine (EC 2.1.1.114)
   enzyme: polyprenyldihydroxybenzoate methyltransferase, encoded by Zm00038ab356080, Zm00038ab356100, Zm00038ab356130, Zm00038ab356140, Zm00038ab356150, Zm00038ab356310, Zm00038ab356320, Zm00038ab392650
5. H+ + 3-methoxy-4-hydroxy-5-all-trans-decaprenylbenzoate => 6-(all-trans-decaprenyl)-2-methoxy-phenol + CO2 (EC 4.1.1)
   no enzyme is linked to this step in the database
6. 6-(all-trans-decaprenyl)-2-methoxy-phenol + dioxygen + NADPH + H+ => all trans-decaprenyl-2-methoxy-6-1,4-benzoquinol + H2O + NADP+ (EC 1.14.13)
   no enzyme is linked to this step in the database
7. S-adenosyl-L-methionine + all trans-decaprenyl-2-methoxy-6-1,4-benzoquinol => H+ + 6-methoxy-3-methyl-2-all-trans-decaprenyl-1,4-benzoquinol + S-adenosyl-L-homocysteine (EC 2.1.1.201)
   enzyme: 2-methoxy-6-polyprenyl-1,4-benzoquinol methylase, encoded by Zm00038ab048080, Zm00038ab203680, Zm00038ab232040, Zm00038ab326440, Zm00038ab370500, Zm00038ab406320, Zm00038ab414960, Zm00038ab419270
8. 6-methoxy-3-methyl-2-all-trans-decaprenyl-1,4-benzoquinol + dioxygen + a reduced two electron carrier => 3-demethylubiquinol-10 + H2O + an oxidized electron carrier (EC 1.14.99.60)
   no enzyme is linked to this step in the database
9. S-adenosyl-L-methionine + 3-demethylubiquinol-10 => H+ + ubiquinol-10 + S-adenosyl-L-homocysteine (EC 2.1.1.64)
   enzyme: 3-demethylubiquinol 3-O-methyltransferase, encoded by Zm00038ab356080, Zm00038ab356100, Zm00038ab356130, Zm00038ab356140, Zm00038ab356150, Zm00038ab356310, Zm00038ab356320, Zm00038ab392650

Genes (17): Zm00038ab193670, Zm00038ab356080, Zm00038ab356100, Zm00038ab356130, Zm00038ab356140, Zm00038ab356150, Zm00038ab356310, Zm00038ab356320, Zm00038ab392650, Zm00038ab048080, Zm00038ab203680, Zm00038ab232040, Zm00038ab326440, Zm00038ab370500, Zm00038ab406320, Zm00038ab414960, Zm00038ab419270

This is the pathway ubiquinol-10 biosynthesis (eukaryotic)

Identifier: PWY-5872
Synonyms: Q10 biosynthesis; ubiquinone-10 biosynthesis (eukaryotic)
Pathway class: Ubiquinol Biosynthesis
Evidence in the reference record: computational

Summary (from the reference record of this pathway):
Summary from MetaCyc: General Background Ubiquinone (also known as coenzyme Q) is an isoprenoid quinone that functions as an electron carrier in membranes. In eukaryotes ubiquinone is found mostly within the inner mitochondrial membrane, where it functions in respiratory electron transport, transferring two electrons from either complex I (NADH dehydrogenase) or complex II (succinate-ubiquinone reductase) to complex III (bc1 complex). The quinone nucleus of ubiquinone is derived directly from 4-hydroxybenzoate, while the isoprenoid subunits of the polyisoprenoid tail are synthesized via the methylerythritol phosphate pathway I, which feeds isoprene units into the Polyprenyl Biosynthesis pathways. The number of isoprenoid subunits in the ubiquinone side chain vary in different species. For example, Saccharomyces cerevisiae has 6 such subunits, Escherichia coli K12 has 8, rat and mouse have 9, and Homo sapiens has 10. The ubiquinones are often named according to the number of carbons in the side chain (e.g. ubi-30) or the number of isoprenoid subunits (e.g. Q-10). Following addition of the polyprenyl tail, the product (4-hydroxy-3-polyprenylbenzoate), is processed in three steps, namely decarboxylation, oxidation, and methylation. The prokaryotic and eukaryotic pathways differ in the order of these steps: in eukaryotes the compound is oxidized and methylated prior to decarboxylation; in prokaryotes the compound is first decarboxylated, followed by oxidation and methylation. The ubiquinone biosynthesis pathway has been elucidated primarily by the use of mutant strains that accumulate pathway intermediates; some of the enzymes in this pathway have not been biochemically characterized. About This Pathway ubiquinone-10 (Q-10) is the main quinone in many eukaryotic organisms, including humans. Lower eukaryotes that were reported to contain Q-10 include the mold Neurospora crassa [PMID 13673033], the fission yeast Schizosaccharomyces pombe [PMID 9133618, 14519123], many species of smut fungi from the genus Ustilago and related species, such as Graphiola phoenicis and Tilletia caries, and fungi belonging to the orders Onygenales and Eurotiales [PMID 10768477]. Higher eukaryotes that are known to synthesize Q-10 include green plants, such as Spinacia oleracea (spinach), Medicago sativa (alfalfa), Solanum tuberosum (potato) and Zea mays (corn) [PMID 13673033], insects, such as the Lepitopteran Sphinx ligustri, the hawk-moth Agrius cingulata and the Cleopteran Coccinella [PMID 13713121], amphibians (such as the bull frog Rana catesbeiana) [PMID 13673033], birds (such as the chicken Gallus gallus) [PMID 13673033], and mammals, including Bos taurus (cow), Ovis aries (sheep), Sus scrofa (pig) and humans [PMID 13673033]. For the biosynthesis of Q-10 in prokaryotes, see ubiquinol-10 biosynthesis (prokaryotic).
